Selenocysteinyl-tRNA(Sec) biosynthesis in Fomitopsis schrenkii

Class: Aminoacyl-tRNA biosynthesis. Proteins placed by automatic annotation (unreviewed entries).

Other members. Genes: FOMPIDRAFT_1119187 (S8EAI0), FOMPIDRAFT_151453 (S8EE88)
